Glycosylphosphatidylinositol-anchor biosynthesis in Nannospalax galili

Class: Glycolipid biosynthesis. Proteins placed by automatic annotation (unreviewed entries).

Member: N-acetylglucosaminylphosphatidylinositol deacetylase (EC 3.5.1.89). Genes: Pigl (A0A8C6RYF9)
  a 6-(N-acetyl-alpha-D-glucosaminyl)-1-(1,2-diacyl-sn-glycero-3-phospho)-1D-myo-inositol + H2O = a 6-(alpha-D-glucosaminyl)-1-(1,2-diacyl-sn-glycero-3-phospho)-1D-myo-inositol + acetate [RHEA:11660]
Member: phosphatidylinositol N-acetylglucosaminyltransferase (EC 2.4.1.198). Genes: Piga (A0A8C6W1F6)
  a 1,2-diacyl-sn-glycero-3-phospho-(1D-myo-inositol) + UDP-N-acetyl-alpha-D-glucosamine = a 6-(N-acetyl-alpha-D-glucosaminyl)-1-(1,2-diacyl-sn-glycero-3-phospho)-1D-myo-inositol + UDP + H(+) [RHEA:14789]
Other members. Genes: Pigs (A0A8C6QD48), Pigo (A0A8C6QD70), Pigu (A0A8C6QGG2), Pign (A0A8C6QHI2), Pigp (A0A8C6QLU9), Pigw (A0A8C6QZG3), Pigc (A0A8C6R3M2), Pigf (A0A8C6R5M8), Pigv (A0A8C6R9H9), Pigx (A0A8C6RBK2), Pigk (A0A8C6RDA8), Pigh (A0A8C6W4V7), ENSNGAG00000016258.1 (A0A8C6W8F8)
